EMBL GEMs Belliella baltica DSM 15883: Reactions with no subsystem
Organism: Belliella baltica DSM 15883
15 reactions and 11 genes.

1. 4 carboxymuconolactone decarboxylase, EC 4.1.1.44
   4-Carboxymuconolactone -> CO2 + H+ + 5-Oxo-4,5-dihydrofuran-2-acetate  (cytosol)
   Genes: WP_014771651.1

2. CYSS2, EC 2.5.1.47
   O-Acetyl-L-serine + Thiosulfate -> Acetate + S-Sulfo-L-cysteine  (cytosol)
   Genes: WP_014772365.1

3. Cysteine transaminase irreversible, EC 2.6.1.3
   L-Glutamate + Mercaptopyruvate -> 2-Oxoglutarate + L-Cysteine  (cytosol)

4. Biomass reaction
   0.000215957 10-Formyltetrahydrofolate + 0.497466 L-Alanine + 0.000215957 S-Adenosyl-L-methionine + 0.286451 L-Arginine + 0.233442 L-Asparagine + 0.233442 L-Aspartate + 52.4155 ATP + 0.00504062 Calcium + 0.00504062 Chloride + 0.000557809 CoA + 9.68419e-05 Co2+ + 0.129292 CTP + 0.000686609 Cu2+ + 0.0886878 L-Cysteine + 0.0253397 DATP + 0.0261638 DCTP + 0.0261638 DGTP + 0.0253397 DTTP + 0.000215957 FAD + 0.00650293 Fe2+ + 0.00756142 Fe3+ + 0.254849 L-Glutamine + 0.254849 L-Glutamate + 0.59329 Glycine + 0.208303 GTP + 47.0666 H2O + 0.0917461 L-Histidine + 0.281354 L-Isoleucine + 0.189029 Potassium + 0.436303 L-Leucine + 0.332324 L-Lysine + 0.148832 L-Methionine + 0.00840103 Magnesium + 0.000215957 5,10-Methylenetetrahydrofolate + 0.000669178 Mn2+ + 9.68419e-05 Menaquinol 8 + 0.00177318 NAD+ + 0.000432883 NADP+ + 0.179414 L-Phenylalanine + 0.214074 L-Proline + 0.000215957 Pyridoxal 5'-phosphate + 0.000215957 Riboflavin + 0.208977 L-Serine + 0.004201 Sulfate + 0.000215957 5,6,7,8-Tetrahydrofolate + 0.000215957 Thiamine diphosphate + 0.245675 L-Threonine + 0.0550478 L-Tryptophan + 0.133541 L-Tyrosine + 0.0968419 Undecaprenyl-diphospho-N-acetylmuramoyl-(N-acetylglucosamine)-L-ala-D-glu-meso-2,6-diaminopimeloyl-D-ala-D-ala + 0.139553 UTP + 0.409798 L-Valine + 0.000330231 Zinc -> 52.2462 ADP + 52.2462 H+ + 52.242 Phosphate + 0.749462 Diphosphate  (cytosol)

5. Cystathionine b synthase
   L-Homocysteine + L-Serine -> H2O + L Cystathionine  (cytosol)

6. Cystathionine g lyase
   H2O + L Cystathionine -> 2-Oxobutanoate + L-Cysteine + Ammonium  (cytosol)
   Genes: WP_014774064.1

7. 3 hydroxyacyl CoA dehydratase  3 hydroxydodecanoyl CoA
   (S)-3-Hydroxydodecanoyl-CoA <-> H2O + Trans Dodec 2 enoyl CoA  (cytosol)

8. Glutathione peroxidase
   Oxidized glutathione + 2 H2O <-> 2 Reduced glutathione + Hydrogen peroxide  (extracellular space)
   Genes: WP_014772756.1

9. 3 hydroxyacyl CoA dehydrogenase  acetoacetyl CoA
   Acetoacetyl-CoA + H+ + NADH <-> NAD+ + S 3 Hydroxybutyryl CoA  (cytosol)
   Genes: WP_014771661.1 or WP_014773410.1

10. 3 hydroxyacyl CoA dehydratase  3 hydroxybutanoyl CoA
   S 3 Hydroxybutyryl CoA <-> Crotonoyl-CoA + H2O  (cytosol)

11. IMP cyclohydrolase, EC 3.5.4.10
   5-Formamido-1-(5-phospho-D-ribosyl)imidazole-4-carboxamide -> H2O + IMP  (cytosol)
   Genes: WP_014771006.1

12. Nicotinate phosphoribosyltransferase
   Nicotinate D-ribonucleotide + Diphosphate <-> H+ + Nicotinate + 5-Phospho-alpha-D-ribose 1-diphosphate  (cytosol)
   Genes: WP_014772994.1

13. Phosphoglycerate kinase
   3-Phospho-D-glyceroyl phosphate + ADP <-> 3-Phospho-D-glycerate + ATP  (cytosol)
   Genes: WP_014771050.1

14. Phosphoglycerate mutase, EC 5.4.2.12
   3-Phospho-D-glycerate <-> D-Glycerate 2-phosphate  (cytosol)
   Genes: WP_041779253.1

15. Xylose isomerase, EC 5.3.1.5
   D-Fructose -> D-Glucose  (cytosol)
   Genes: WP_014772718.1